Organism: Rheinheimera riviphila. Proteins placed by automatic annotation (unreviewed entries).

Sub-pathway: CDP-diacylglycerol from sn-glycerol 3-phosphate
Step 1 of 3: glycerol-3-phosphate 1-O-acyltransferase (EC 2.3.1.15). Genes: plsB (EOE67_08370, A0A437QZF6)
  sn-glycerol 3-phosphate + an acyl-CoA = a 1-acyl-sn-glycero-3-phosphate + CoA [RHEA:15325]
Step 2 of 3: 1-acylglycerol-3-phosphate O-acyltransferase (EC 2.3.1.51). Genes: EOE67_19560 (A0A437QBP4)
  a 1-acyl-sn-glycero-3-phosphate + an acyl-CoA = a 1,2-diacyl-sn-glycero-3-phosphate + CoA [RHEA:19709]
Step 3 of 3: phosphatidate cytidylyltransferase (EC 2.7.7.41). Genes: EOE67_05380 (A0A437R183)
  a 1,2-diacyl-sn-glycero-3-phosphate + CTP + H(+) = a CDP-1,2-diacyl-sn-glycerol + diphosphate [RHEA:16229]

Pathway: CDP-diacylglycerol biosynthesis (phospholipid metabolism) in Rheinheimera riviphila.
